MapMan bin: Protein homeostasis > autophagy > initiation complex
Species: Lotus japonicus
Database: MapMan bin assignment (PLAZA 5.0)
Identifier: 19.3.1
Parent bin: Protein homeostasis > autophagy
Child terms with annotated genes: Protein homeostasis > autophagy > initiation complex > kinase component ATG1 (3); Protein homeostasis > autophagy > initiation complex > accessory component ATG13 (2); Protein homeostasis > autophagy > initiation complex > multifunctional scaffold component ATG11 (1); Protein homeostasis > autophagy > initiation complex > accessory component ATG101 (1)

Protein homeostasis > autophagy > initiation complex > kinase component ATG1 (3):
- Lj3g0009590
- Lj3g0027020
- Lj1g0025978

Protein homeostasis > autophagy > initiation complex > accessory component ATG13 (2):
- Lj1g0009287
- LjContig00155g0013710

Protein homeostasis > autophagy > initiation complex > multifunctional scaffold component ATG11 (1):
Lj4g0007617

Protein homeostasis > autophagy > initiation complex > accessory component ATG101 (1):
Lj4g0026236
